GDP-L-fucose biosynthesis via de novo pathway in Thrips palmi

Class: Nucleotide-sugar biosynthesis. Proteins placed by automatic annotation (unreviewed entries).

Other members. Genes: LOC117641403 (A0A6P8YKT0), LOC117639845 (A0A6P8ZHD8)
